L-tryptophan degradation via kynurenine pathway in Strongylocentrotus purpuratus

Class: Amino-acid degradation. Proteins placed by automatic annotation (unreviewed entries).

Sub-pathway: L-kynurenine from L-tryptophan
Step 1 of 2: tryptophan 2,3-dioxygenase (EC 1.13.11.11). Genes: LOC593764 (A0A7M7NII2)
  L-tryptophan + O2 = N-formyl-L-kynurenine [RHEA:24536]
